Organism: Bubo bubo. Proteins placed by automatic annotation (unreviewed entries).

Member: phosphatidate phosphatase (EC 3.1.3.4); diacylglycerol diphosphate phosphatase (EC 3.6.1.75). Genes: ENSBOBG00000012471.1 (A0A8C0FJT0)
  a 1,2-diacyl-sn-glycero-3-phosphate + H2O = a 1,2-diacyl-sn-glycerol + phosphate [RHEA:27429]
  1-(9Z-octadecenoyl)-sn-glycero-3-phosphate + H2O = 1-(9Z-octadecenoyl)-sn-glycerol + phosphate [RHEA:39835]
  a 1,2-diacyl-sn-glycerol 3-diphosphate + H2O = a 1,2-diacyl-sn-glycero-3-phosphate + phosphate + H(+) [RHEA:27449]
  1,2-dioctanoyl-sn-glycero-3-diphosphate + H2O = 1,2-dioctanoyl-sn-glycero-3-phosphate + phosphate + H(+) [RHEA:42856]
  1,2-dioctanoyl-sn-glycero-3-phosphate + H2O = 1,2-dioctanoyl-sn-glycerol + phosphate [RHEA:42860]
Member: phosphatidate phosphatase (EC 3.1.3.4); diacylglycerol diphosphate phosphatase (EC 3.6.1.75); 2-lysophosphatidate phosphatase (EC 3.1.3.106). Genes: ENSBOBG00000008147.1 (A0A8C0F154)
  a 1,2-diacyl-sn-glycero-3-phosphate + H2O = a 1,2-diacyl-sn-glycerol + phosphate [RHEA:27429]
  (9Z)-octadecenoyl-sn-glycero-3-phosphate + H2O = (9Z-octadecenoyl)-glycerol + phosphate [RHEA:50884]
  sphing-4-enine 1-phosphate + H2O = sphing-4-enine + phosphate [RHEA:27518]
  N-(octanoyl)-sphing-4-enine-1-phosphate + H2O = N-octanoylsphing-4-enine + phosphate [RHEA:62040]
  1,2-di-(9Z-octadecenoyl)-sn-glycero-3-phosphate + H2O = 1,2-di-(9Z-octadecenoyl)-sn-glycerol + phosphate [RHEA:43244]
  N-(9Z-octadecenoyl)-ethanolamine phosphate + H2O = N-(9Z-octadecenoyl) ethanolamine + phosphate [RHEA:62160]
  an N-acylsphing-4-enine 1-phosphate + H2O = an N-acylsphing-4-enine + phosphate [RHEA:33743]
  1,2-dihexadecanoyl-sn-glycero-3-phosphate + H2O = 1,2-dihexadecanoyl-sn-glycerol + phosphate [RHEA:43236]
  a monoacyl-sn-glycero-3-phosphate + H2O = a monoacylglycerol + phosphate [RHEA:46736]
  a 1,2-diacyl-sn-glycerol 3-diphosphate + H2O = a 1,2-diacyl-sn-glycero-3-phosphate + phosphate + H(+) [RHEA:27449]
  1-(9Z-octadecenoyl)-sn-glycero-3-phosphate + H2O = 1-(9Z-octadecenoyl)-sn-glycerol + phosphate [RHEA:39835]
  1-hexadecanoyl-2-(9Z-octadecenoyl)-sn-glycero-3-phosphate + H2O = 1-hexadecanoyl-2-(9Z-octadecenoyl)-sn-glycerol + phosphate [RHEA:41255]
  a 1-acyl-sn-glycero-3-phosphate + H2O = a 1-acyl-sn-glycerol + phosphate [RHEA:33155]
Other members. Genes: ENSBOBG00000003461.1 (A0A8C0ER67), ENSBOBG00000009294.1 (A0A8C0F9N9), ENSBOBG00000011149.1 (A0A8C0FNK1)

Pathway: phospholipid metabolism (lipid metabolism) in Bubo bubo.
